Alpha-ribazole biosynthesis in Cohnella terricola

Class: Nucleoside biosynthesis. Proteins placed by automatic annotation (unreviewed entries).

Sub-pathway: alpha-ribazole from 5,6-dimethylbenzimidazole
Step 1 of 2: nicotinate-nucleotide--dimethylbenzimidazole phosphoribosyltransferase (EC 2.4.2.21). Genes: cobT (FPZ45_01890, A0A559JXM1)
  5,6-dimethylbenzimidazole + nicotinate beta-D-ribonucleotide = alpha-ribazole 5'-phosphate + nicotinate + H(+) [RHEA:11196]
